# Protein biosynthesis > ribosome biogenesis > large ribosomal subunit (LSU) > LSU proteome > component RPP1

Organism: Digitaria exilis
Source: MapMan bin assignment (PLAZA 5.0)

Genes assigned to this bin (2):
- Dexi6A01G0001740
- Dexi6B01G0001540

Identifier: 17.1.2.1.46
Parent bin: Protein biosynthesis > ribosome biogenesis > large ribosomal subunit (LSU) > LSU proteome
